Organism: Oscillatoria nigro-viridis PCC 7112, genome GCF_000317475.1 (Cyanobacteriota); 31 of 33 orthologous groups of one pathway present.

- RplA, Ribosomal protein L1 (COG0081): OSC7112_RS05355 (WP_015174943.1, 237 aa)
- RplB, Ribosomal protein L2 (COG0090): OSC7112_RS26090 (WP_015178705.1, 287 aa)
- RplC, Ribosomal protein L3 (COG0087): OSC7112_RS26075 (WP_015178704.1, 211 aa)
- RplD, Ribosomal protein L4 (COG0088): OSC7112_RS26080 (WP_006635000.1, 210 aa)
- RplE, Ribosomal protein L5 (COG0094): OSC7112_RS26135 (WP_015178714.1, 181 aa)
- RplF, Ribosomal protein L6P/L9E (COG0097): OSC7112_RS26145 (WP_015178716.1, 182 aa)
- RplI, Ribosomal protein L9 (COG0359): OSC7112_RS17865 (WP_015177225.1, 152 aa)
- RplJ, Ribosomal protein L10 (COG0244): OSC7112_RS05360 (WP_015174944.1, 194 aa)
- RplK, Ribosomal protein L11 (COG0080): OSC7112_RS05350 (WP_006635588.1, 141 aa)
- RplL, Ribosomal protein L7/L12 (COG0222): OSC7112_RS05365 (WP_015174945.1, 128 aa)
- RplM, Ribosomal protein L13 (COG0102): OSC7112_RS26205 (WP_015178725.1, 151 aa)
- RplN, Ribosomal protein L14 (COG0093): OSC7112_RS26125 (WP_015178712.1, 122 aa)
- RplO, Ribosomal protein L15 (COG0200): OSC7112_RS26160 (WP_015178719.1, 148 aa)
- RplP, Ribosomal protein L16/L10AE (COG0197): OSC7112_RS26110 (WP_015178709.1, 139 aa)
- RplQ, Ribosomal protein L17 (COG0203): OSC7112_RS26195 (WP_006634978.1, 116 aa)
- RplR, Ribosomal protein L18 (COG0256): OSC7112_RS26150 (WP_015178717.1, 120 aa)
- RplS, Ribosomal protein L19 (COG0335): OSC7112_RS05325 (WP_015174940.1, 127 aa)
- RplT, Ribosomal protein L20 (COG0292): OSC7112_RS25540 (WP_015178606.1, 118 aa)
- RplU, Ribosomal protein L21 (COG0261): OSC7112_RS16060 (WP_015176892.1, 130 aa)
- RplV, Ribosomal protein L22 (COG0091): OSC7112_RS26100 (WP_015178707.1, 119 aa)
- RplW, Ribosomal protein L23 (COG0089): OSC7112_RS26085 (WP_006634999.1, 102 aa)
- RplX, Ribosomal protein L24 (COG0198): OSC7112_RS26130 (WP_015178713.1, 120 aa)
- RplY, Ribosomal protein L25 (general stress protein Ctc) (COG1825): OSC7112_RS24455 (WP_015178414.1, 201 aa)
- RpmA, Ribosomal protein L27 (COG0211): OSC7112_RS16055 (WP_015176891.1, 95 aa)
- RpmB, Ribosomal protein L28 (COG0227): OSC7112_RS19780 (WP_015177569.1, 78 aa)
- RpmC, Ribosomal protein L29 (COG0255): OSC7112_RS26115 (WP_015178710.1, 93 aa)
- RpmE, Ribosomal protein L31 (COG0254): OSC7112_RS26215 (WP_015178726.1, 102 aa)
- RpmG, Ribosomal protein L33 (COG0267): OSC7112_RS35555 (WP_015175916.1, 62 aa)
- RpmH, Ribosomal protein L34 (COG0230): OSC7112_RS01150 (WP_015174196.1, 45 aa)
- RpmI, Ribosomal protein L35 (COG0291): OSC7112_RS25545 (WP_006634164.1, 65 aa)
- RpmJ, Ribosomal protein L36 (COG0257): OSC7112_RS36205 (WP_015178722.1, 37 aa)
Not found in this genome: RpmD (COG1841), RpmF (COG0333)

Pathway or system: Ribosome 50S subunit.
